A KEGG organism pathway
Organism: Corynebacterium endometrii (Prokaryotes > Bacteria > Actinomycetota > Corynebacterium)
Genes are placed on KEGG's reference pathway by orthology. The organism may not use every step.

## Reactions
* (2E)-5-Methylhexa-2,4-dienoyl-CoA => 3-Hydroxy-5-methylhex-4-enoyl-CoA. (2E)-5-Methylhexa-2,4-dienoyl-CoA + H2O <=> 3-Hydroxy-5-methylhex-4-enoyl-CoA (R08093, EC 4.2.1.17). Catalysed by enoyl-CoA hydratase: echA1 (CENDO_01315).
* cis-2-Methyl-5-isopropylhexa-2,5-dienoyl-CoA => 3-Hydroxy-2,6-dimethyl-5-methylene-heptanoyl-CoA. cis-2-Methyl-5-isopropylhexa-2,5-dienoyl-CoA + H2O <=> 3-Hydroxy-2,6-dimethyl-5-methylene-heptanoyl-CoA (R06411, EC 4.2.1.17). Catalysed by enoyl-CoA hydratase: echA1.
* trans-2-Methyl-5-isopropylhexa-2,5-dienoyl-CoA => 3-Hydroxy-2,6-dimethyl-5-methylene-heptanoyl-CoA. trans-2-Methyl-5-isopropylhexa-2,5-dienoyl-CoA + H2O <=> 3-Hydroxy-2,6-dimethyl-5-methylene-heptanoyl-CoA (R06412, EC 4.2.1.17). Catalysed by enoyl-CoA hydratase: echA1.

## Other genes on the map
* mmgB3 (CENDO_05160): putative 3-hydroxybutyryl-CoA dehydrogenase [K00074; EC 1.1.1.157]

The pathway described above: Pinene, camphor and geraniol degradation - Corynebacterium endometrii
KEGG pathway cee00907
Class: Metabolism > Metabolism of terpenoids and polyketides
